Organism: Nonomuraea phyllanthi. Proteins placed by automatic annotation (unreviewed entries).

Sub-pathway: GMP from XMP (L-Gln route)
Step 1 of 1: GMP synthase (glutamine-hydrolyzing) (EC 6.3.5.2). Genes: guaA (FH608_004995, A0A5C4WXC3)
  XMP + L-glutamine + ATP + H2O = GMP + L-glutamate + AMP + diphosphate + 2 H(+) [RHEA:11680]

Pathway: GMP biosynthesis (purine metabolism) in Nonomuraea phyllanthi.
